# Protein translocation > endoplasmic reticulum > co-translational insertion system > accessory component TPR7

Organism: Cucumis sativus L.
Source: MapMan bin assignment (PLAZA 5.0)

Genes assigned to this bin (1):
- CsaV3_4G023240

Identifier: 23.3.1.6
Parent bin: Protein translocation > endoplasmic reticulum > co-translational insertion system
